# Cobalamin transport and metabolism - Utexia brackfieldae
KEGG pathway ubr04980
Organism: Utexia brackfieldae (Prokaryotes > Bacteria > other Gammaproteobacteria > Utexia)
Projected from a reference pathway through KEGG orthologs, so not all of it need apply to this organism.
Only part of this genome's gene assignments is listed here.
Class: Organismal Systems > Digestive system

## Genes
metH (RHO15_00950): 5-methyltetrahydrofolate--homocysteine methyltransferase [K00548; EC 2.1.1.13]
